# Jak-Stat signaling pathway

Organism: Sus scrofa
Source: Rat Genome Database Pathway Ontology annotations
Evidence codes: ISO sequence orthology

The Jak-Stat pathway is a main intracellular cascade initiated primarily in response to cytokine and also other ligand signaling. Four Janus kinases (Jak) and seven signal transducers and activators of transcription (Stat) families of proteins mediate the action of almost 40 cytokine receptors, including the receptor for leptin. Combinations between four Jak(s) and seven Stat(s) shape the outcome of ligand- triggered signaling through the various receptors.

Genes annotated directly (28):
- IL15 (interleukin 15): ISO PMID:8942753
- IL15RA (interleukin 15 receptor subunit alpha): ISO PMID:19747902
- IRF1 (interferon regulatory factor 1): ISO PMID:20980260
- JAK1 (Janus kinase 1): ISO PMID:12039028; ISO PMID:12087100; ISO PMID:17312100
- JAK2 (Janus kinase 2): ISO PMID:11064147; ISO PMID:12039028; ISO PMID:17312100
- JAK3 (Janus kinase 3): ISO PMID:12039028; ISO PMID:17312100
- PIAS1 (protein inhibitor of activated STAT 1): ISO PMID:14607831
- PIAS2 (protein inhibitor of activated STAT 2): ISO PMID:16426581
- PIAS3 (protein inhibitor of activated STAT 3): ISO PMID:16426581
- PIAS4 (protein inhibitor of activated STAT 4): ISO PMID:14607831
- PTK2B (protein tyrosine kinase 2 beta): ISO PMID:11818507
- PTPN1 (protein tyrosine phosphatase non-receptor type 1): ISO PMID:16426581
- PTPN11 (protein tyrosine phosphatase non-receptor type 11): ISO PMID:16426581
- PTPN2 (protein tyrosine phosphatase non-receptor type 2): ISO PMID:16426581
- PTPN6 (protein tyrosine phosphatase non-receptor type 6): ISO PMID:16426581
- SOCS3 (suppressor of cytokine signaling 3): ISO PMID:12039028
- SOCS4 (suppressor of cytokine signaling 4): ISO PMID:14607831
- SOCS5 (suppressor of cytokine signaling 5): ISO PMID:14607831
- SOCS6 (suppressor of cytokine signaling 6): ISO PMID:14607831
- SOCS7 (suppressor of cytokine signaling 7): ISO PMID:14607831
- STAT1 (signal transducer and activator of transcription 1): ISO PMID:12039028; ISO PMID:12191995; ISO PMID:17312100
- STAT2 (signal transducer and activator of transcription 2): ISO PMID:12039028; ISO PMID:17312100
- STAT3 (signal transducer and activator of transcription 3): ISO PMID:12039028; ISO PMID:12087100; ISO PMID:17312100
- STAT4 (signal transducer and activator of transcription 4): ISO PMID:12039028; ISO PMID:17312100
- STAT5A (signal transducer and activator of transcription 5A): ISO PMID:11064147; ISO PMID:12039028; ISO PMID:17312100
- STAT5B (signal transducer and activator of transcription 5B): ISO PMID:11064147; ISO PMID:17312100
- STAT6 (signal transducer and activator of transcription 6): ISO PMID:12039028; ISO PMID:17312100
- TYK2 (tyrosine kinase 2): ISO PMID:12039028; ISO PMID:17312100

Identifier: PW:0000209
Parent terms: is a signaling pathway pertinent to immunity; is a tyrosine-specific protein kinase mediated signaling pathway
Child terms with annotated genes: altered Jak-Stat signaling pathway (2)
